Phospholipid metabolism in Erwinia tracheiphila

Class: Lipid metabolism. Proteins placed by automatic annotation (unreviewed entries).

Member: acyl phosphate:glycerol-3-phosphate acyltransferase (EC 2.3.1.275). Genes: plsY (SY86_21645, A0A0M2KK86)
  an acyl phosphate + sn-glycerol 3-phosphate = a 1-acyl-sn-glycero-3-phosphate + phosphate [RHEA:34075]
Member: phosphate acyltransferase (EC 2.3.1.274). Genes: plsX (SY86_09330, A0A0M2K878)
  a fatty acyl-[ACP] + phosphate = an acyl phosphate + holo-[ACP] [RHEA:42292]
